A KEGG organism pathway
Organism: Roseimicrobium sp. ORNL1 (Prokaryotes > Bacteria > Verrucomicrobiota > Roseimicrobium)
The steps and any description are KEGG's general ones. This genome's genes are matched to them by orthology.

[Reaction sequence 1]
Step 1: Pyruvate => (S)-2-Acetolactate. (S)-2-Acetolactate + CO2 <=> 2 Pyruvate (R00226, EC 2.2.1.6). Catalysed by acetolactate synthase I/II/III large subunit: ilvB (G5S37_23435); acetolactate synthase I/III small subunit: ilvN (G5S37_23430).
Step 2: (S)-2-Acetolactate <=> 3-Hydroxy-3-methyl-2-oxobutanoic acid (R05071, EC 1.1.1.86). Catalysed by ketol-acid reductoisomerase: ilvC (G5S37_00750).
Step 3: 3-Hydroxy-3-methyl-2-oxobutanoic acid <=> (R)-2,3-Dihydroxy-3-methylbutanoate. (R)-2,3-Dihydroxy-3-methylbutanoate + NADP+ <=> 3-Hydroxy-3-methyl-2-oxobutanoic acid + NADPH + H+ (R04440, EC 1.1.1.86). Catalysed by ketol-acid reductoisomerase: ilvC.
* Alternative to steps 2-3: (S)-2-Acetolactate => (R)-2,3-Dihydroxy-3-methylbutanoate. (R)-2,3-Dihydroxy-3-methylbutanoate + NADP+ <=> (S)-2-Acetolactate + NADPH + H+ (R04439, EC 1.1.1.86). Catalysed by ketol-acid reductoisomerase: ilvC.
Step 4: (R)-2,3-Dihydroxy-3-methylbutanoate => 3-Methyl-2-oxobutanoic acid. (R)-2,3-Dihydroxy-3-methylbutanoate <=> 3-Methyl-2-oxobutanoic acid + H2O (R04441, EC 4.2.1.9). Catalysed by dihydroxy-acid dehydratase: ilvD (G5S37_31650), ilvD (G5S37_27670).
Step 5: 3-Methyl-2-oxobutanoic acid => L-Valine. L-Valine + 2-Oxoglutarate <=> 3-Methyl-2-oxobutanoic acid + L-Glutamate (R01214, EC 2.6.1.42). Catalysed by branched-chain amino acid aminotransferase: G5S37_05860, ilvE (G5S37_26465).
Step 6: New starting compound: 2-Oxobutanoate => (S)-2-Aceto-2-hydroxybutanoate. Pyruvate + 2-Oxobutanoate <=> (S)-2-Aceto-2-hydroxybutanoate + CO2 (R08648, EC 2.2.1.6). Catalysed by acetolactate synthase I/II/III large subunit: ilvB; acetolactate synthase I/III small subunit: ilvN.
Step 7: (S)-2-Aceto-2-hydroxybutanoate <=> (R)-3-Hydroxy-3-methyl-2-oxopentanoate (R05069, EC 1.1.1.86). Catalysed by ketol-acid reductoisomerase: ilvC.
Step 8: (R)-3-Hydroxy-3-methyl-2-oxopentanoate <=> (R)-2,3-Dihydroxy-3-methylpentanoate. (R)-2,3-Dihydroxy-3-methylpentanoate + NADP+ <=> (R)-3-Hydroxy-3-methyl-2-oxopentanoate + NADPH + H+ (R05068, EC 1.1.1.86). Catalysed by ketol-acid reductoisomerase: ilvC.
Step 9: (R)-2,3-Dihydroxy-3-methylpentanoate => (S)-3-Methyl-2-oxopentanoic acid. (R)-2,3-Dihydroxy-3-methylpentanoate <=> (S)-3-Methyl-2-oxopentanoic acid + H2O (R05070, EC 4.2.1.9). Catalysed by dihydroxy-acid dehydratase: ilvD.
Step 10: (S)-3-Methyl-2-oxopentanoic acid => L-Isoleucine. L-Isoleucine + 2-Oxoglutarate <=> (S)-3-Methyl-2-oxopentanoic acid + L-Glutamate (R02199, EC 2.6.1.42). Catalysed by branched-chain amino acid aminotransferase: G5S37_05860, ilvE.

[Reaction sequence 2]
Step 1: 3-Methyl-2-oxobutanoic acid + Acetyl-CoA => alpha-Isopropylmalate. alpha-Isopropylmalate + CoA <=> Acetyl-CoA + 3-Methyl-2-oxobutanoic acid + H2O (R01213, EC 2.3.3.13). Catalysed by 2-isopropylmalate synthase: G5S37_08515, leuA (G5S37_13375).
Step 2: alpha-Isopropylmalate <=> (2R,3S)-3-Isopropylmalate. alpha-Isopropylmalate <=> 2-Isopropylmaleate + H2O (R03968, EC 4.2.1.33). Catalysed by 3-isopropylmalate/(R)-2-methylmalate dehydratase large subunit: leuC (G5S37_29935); 3-isopropylmalate/(R)-2-methylmalate dehydratase small subunit: leuD (G5S37_31865). Then: (2R,3S)-3-Isopropylmalate <=> 2-Isopropylmaleate + H2O (R04001, EC 4.2.1.33). Catalysed by 3-isopropylmalate/(R)-2-methylmalate dehydratase large subunit: leuC; 3-isopropylmalate/(R)-2-methylmalate dehydratase small subunit: leuD.
Step 3: (2R,3S)-3-Isopropylmalate => 4-Methyl-2-oxopentanoate. (2R,3S)-3-Isopropylmalate + NAD+ <=> (2S)-2-Isopropyl-3-oxosuccinate + NADH + H+ (R04426, EC 1.1.1.85). Catalysed by 3-isopropylmalate dehydrogenase: leuB (G5S37_09740). Then: 4-Methyl-2-oxopentanoate + CO2 <=> (2S)-2-Isopropyl-3-oxosuccinate (R01652). Non-enzymatic.

[Reaction sequence 3 (genes listed for only part of it)]
Step 1: Pyruvate => (R)-2-Methylmalate. Reaction R07399. No gene is listed for this step.
Step 2: (R)-2-Methylmalate => 2-Methylmaleate. (R)-2-Methylmalate <=> 2-Methylmaleate + H2O (R03896, EC 4.2.1.35). Catalysed by 3-isopropylmalate/(R)-2-methylmalate dehydratase large subunit: leuC; 3-isopropylmalate/(R)-2-methylmalate dehydratase small subunit: leuD.
Step 3: 2-Methylmaleate => D-erythro-3-Methylmalate. 2-Methylmaleate + H2O <=> D-erythro-3-Methylmalate (R03898, EC 4.2.1.35). Catalysed by 3-isopropylmalate/(R)-2-methylmalate dehydratase large subunit: leuC; 3-isopropylmalate/(R)-2-methylmalate dehydratase small subunit: leuD.
Step 4: D-erythro-3-Methylmalate => 2-Oxobutanoate. 2-Oxobutanoate + CO2 + NADH + H+ <=> D-erythro-3-Methylmalate + NAD+ (R00994, EC 1.1.1.85). Catalysed by 3-isopropylmalate dehydrogenase: leuB.

[Further reactions]
* L-Threonine => 2-Oxobutanoate. L-Threonine <=> 2-Oxobutanoate + Ammonia (R00996, EC 4.3.1.19). Catalysed by threonine dehydratase: G5S37_06080.
* 3-Methyl-2-oxobutanoic acid <=> L-Valine. L-Valine + Pyruvate <=> 3-Methyl-2-oxobutanoic acid + L-Alanine (R01215, EC 2.6.1.66). Catalysed by valine--pyruvate aminotransferase: G5S37_29965.
* L-Leucine <=> 4-Methyl-2-oxopentanoate. L-Leucine + 2-Oxoglutarate <=> 4-Methyl-2-oxopentanoate + L-Glutamate (R01090, EC 2.6.1.42). Catalysed by branched-chain amino acid aminotransferase: G5S37_05860, ilvE.

This pathway is Valine, leucine and isoleucine biosynthesis - Roseimicrobium sp. ORNL1.
KEGG pathway roo00290
Class: Metabolism > Amino acid metabolism

[Modules complete in this genome]
* Valine/isoleucine biosynthesis, pyruvate => valine / 2-oxobutanoate => isoleucine (M00019)
* Isoleucine biosynthesis, threonine => 2-oxobutanoate => isoleucine (M00570)
* Leucine biosynthesis, 2-oxoisovalerate => 2-oxoisocaproate (M00432)
